Regulon: 484160 targets
Species: Arabidopsis lyrata
Database: PlantRegMap
Method: promoter motif matches that lie in conserved elements or pass the FunTFBS conservation filter

Targets with a functional binding site (FunTFBS) (15):
311256, 326692, 475521, 481213, 482518, 483456, 485521, 905007, 908534, 916289, 919014, 935996, 936437, 944116, 949164

Targets with a motif in a conserved element (126):
481938, 325325, 906179, 493381, 491154, 490356, 470878, 489019, 486082, 483883, 492966, 333988, 887883, 491637, 930994, 331482, 948939, 951231, 896860, 487745, 494763, 949445, 927966, 481897, 474982,
906699, 485427, 950583, 344504, 359413, 927506, 471608, 332990, 486239, 482897, 898458, 935763, 479996, 891774, 478008, 904722, 943181, 941356, 891524, 940654, 478663, 928461, 926066, 333558, 493981,
483708, 931890, 481921, 355983, 471329, 933692, 950979, 912469, 476393, 317804, 489574, 475665, 497020, 486835, 906123, 936269, 333551, 496809, 332502, 937757, 909580, 890389, 489021, 495923, 493541,
496408, 473425, 914000, 482469, 486924, 921010, 483124, 483622, 493171, 929770, 489740, 474484, 920027, 902169, 925994, 354934, 493755, 314007, 491481, 944364, 909883, 350938, 951826, 491638, 485678,
483125, 942164, 481718, 945243, 488011, 324943, 929771, 478830, 935782, 486516, 323986, 890287, 476028, 317904, 472395, 932338, 494163, 486314, 343571, 893404, 926763, 489648, 481108, 492399, 921902,
470572
